EMBL GEMs Coriobacterium glomerans PW2: Pyrimidine metabolism
Organism: Coriobacterium glomerans PW2
3 reactions and 2 genes.
The model file names no subsystems; reactions are grouped by the subsystem or pathway that their identifiers have in BiGG, VMH, KEGG or MetaCyc, so a group may be only a fragment of its pathway.

1. DCMP deaminase, EC 3.5.4.12
   DCMP + H+ + H2O ⇌ DUMP + Ammonium  (cytosol)

2. DCTP deaminase, EC 3.5.4.13
   CTP + H+ + H2O → Ammonium + UTP  (cytosol)
   Genes: WP_013708138.1

3. Pyrimidine-nucleoside phosphorylase (cytosine), EC 2.4.2.2
   Cytosine + Alpha-D-Ribose 1-phosphate → Cytidine + Phosphate  (cytosol)
   Genes: WP_041739008.1